Organism: Pontixanthobacter aestiaquae. Proteins placed by automatic annotation (unreviewed entries).

Sub-pathway: succinyl-CoA from propanoyl-CoA
Step 1 of 3: propionyl-CoA carboxylase (EC 6.4.1.3). Genes: GRI35_08360 (A0A844Z629)
  propanoyl-CoA + hydrogencarbonate + ATP = (S)-methylmalonyl-CoA + ADP + phosphate + H(+) [RHEA:23720]

Pathway: propanoyl-CoA degradation (metabolic intermediate metabolism) in Pontixanthobacter aestiaquae.
